Valine, leucine and isoleucine degradation - Parazoarcus communis
KEGG pathway acom00280
Organism: Parazoarcus communis (Prokaryotes > Bacteria > Betaproteobacteria > Parazoarcus)
The steps and any description are KEGG's general ones. This genome's genes are matched to them by orthology.
Class: Metabolism > Amino acid metabolism

Leucine degradation, leucine => acetoacetate + acetyl-CoA (module M00036, partly present)
1) L-Leucine <=> 4-Methyl-2-oxopentanoate. L-Leucine + 2-Oxoglutarate <=> 4-Methyl-2-oxopentanoate + L-Glutamate (R01090, EC 2.6.1.42). Catalysed by branched-chain amino acid aminotransferase: CEW83_10075, CEW83_14675.
2) 4-Methyl-2-oxopentanoate + Enzyme N6-(lipoyl)lysine => [Dihydrolipoyllysine-residue (2-methylpropanoyl)transferase] S-(3-methylbutanoyl)dihydrolipoyllysine. Reaction R07601 then R07602. No gene is listed for this step.
3) [Dihydrolipoyllysine-residue (2-methylpropanoyl)transferase] S-(3-methylbutanoyl)dihydrolipoyllysine => 3-Methylbutanoyl-CoA + Enzyme N6-(dihydrolipoyl)lysine. Reaction R04097. No gene is listed for this step.
4) Enzyme N6-(dihydrolipoyl)lysine => Enzyme N6-(lipoyl)lysine. Enzyme N6-(dihydrolipoyl)lysine + NAD+ <=> Enzyme N6-(lipoyl)lysine + NADH + H+ (R07618, EC 1.8.1.4). Catalysed by dihydrolipoyl dehydrogenase: lpdA (CEW83_01400), lpdA (CEW83_01820), lpdA (CEW83_07760).
5) From the product of step 3: 3-Methylbutanoyl-CoA => 3-Methylcrotonyl-CoA. 3-Methylbutanoyl-CoA + FAD <=> 3-Methylcrotonyl-CoA + FADH2 (R04095, EC 1.3.8.4, 1.3.8.7). Catalysed by acyl-CoA dehydrogenase: CEW83_02455; isovaleryl-CoA dehydrogenase: CEW83_16955.
6) 3-Methylcrotonyl-CoA => 3-Methylglutaconyl-CoA. ATP + 3-Methylcrotonyl-CoA + HCO3- <=> ADP + Orthophosphate + 3-Methylglutaconyl-CoA (R04138, EC 6.4.1.4). Catalysed by 3-methylcrotonyl-CoA carboxylase alpha subunit: CEW83_16970; 3-methylcrotonyl-CoA carboxylase beta subunit: CEW83_16960.
7) 3-Methylglutaconyl-CoA <=> (S)-3-Hydroxy-3-methylglutaryl-CoA. (S)-3-Hydroxy-3-methylglutaryl-CoA <=> 3-Methylglutaconyl-CoA + H2O (R02085, EC 4.2.1.18). Catalysed by methylglutaconyl-CoA hydratase: CEW83_16965.
8) (S)-3-Hydroxy-3-methylglutaryl-CoA => Acetoacetate. (S)-3-Hydroxy-3-methylglutaryl-CoA <=> Acetyl-CoA + Acetoacetate (R01360, EC 4.1.3.4). Catalysed by hydroxymethylglutaryl-CoA lyase: CEW83_16980.

Propanoyl-CoA metabolism, propanoyl-CoA => succinyl-CoA (module M00741, partly present)
1) Propanoyl-CoA => (S)-Methylmalonyl-CoA. ATP + Propanoyl-CoA + HCO3- <=> ADP + Orthophosphate + (S)-Methylmalonyl-CoA (R01859, EC 6.4.1.3). Catalysed by propionyl-CoA carboxylase alpha subunit: accC (CEW83_12810); propionyl-CoA carboxylase beta subunit: CEW83_12815.
2) (S)-Methylmalonyl-CoA <=> (R)-Methylmalonyl-CoA. Reaction R02765. No gene is listed for this step.
3) (R)-Methylmalonyl-CoA <=> Succinyl-CoA (R00833, EC 5.4.99.2). Catalysed by methylmalonyl-CoA mutase: CEW83_12825.

Further reactions
* L-Leucine <=> 4-Methyl-2-oxopentanoate. L-Leucine + H2O + NAD+ <=> 4-Methyl-2-oxopentanoate + Ammonia + NADH + H+ (R01088, EC 1.4.1.9). Catalysed by leucine dehydrogenase: CEW83_10655.
* (S)-2-Methylbutanoyl-CoA => 2-Methylbut-2-enoyl-CoA. (S)-2-Methylbutanoyl-CoA + Acceptor <=> 2-Methylbut-2-enoyl-CoA + Reduced acceptor (R03172, EC 1.3.8.1, 1.3.8.7). Catalysed by butyryl-CoA dehydrogenase: CEW83_16895; acyl-CoA dehydrogenase: CEW83_02455.
* 2-Methylbut-2-enoyl-CoA => (2S,3S)-3-Hydroxy-2-methylbutanoyl-CoA. (2S,3S)-3-Hydroxy-2-methylbutanoyl-CoA <=> 2-Methylbut-2-enoyl-CoA + H2O (R04204, EC 4.2.1.17). Catalysed by enoyl-CoA hydratase: CEW83_03880, CEW83_10955; 3-hydroxyacyl-CoA dehydrogenase / enoyl-CoA hydratase / 3-hydroxybutyryl-CoA epimerase: CEW83_12640.
* (2S,3S)-3-Hydroxy-2-methylbutanoyl-CoA <=> 2-Methylacetoacetyl-CoA. (2S,3S)-3-Hydroxy-2-methylbutanoyl-CoA + NAD+ <=> 2-Methylacetoacetyl-CoA + NADH + H+ (R04203, EC 1.1.1.35). Catalysed by 3-hydroxyacyl-CoA dehydrogenase / enoyl-CoA hydratase / 3-hydroxybutyryl-CoA epimerase: CEW83_12640.
* 2-Methylacetoacetyl-CoA => Propanoyl-CoA + Acetyl-CoA. Propanoyl-CoA + Acetyl-CoA <=> CoA + 2-Methylacetoacetyl-CoA (R00927, EC 2.3.1.16). Catalysed by acetyl-CoA acyltransferase: CEW83_02640, CEW83_12620.
* Acetyl-CoA <=> Acetoacetyl-CoA. 2 Acetyl-CoA <=> CoA + Acetoacetyl-CoA (R00238, EC 2.3.1.16, 2.3.1.9). Catalysed by acetyl-CoA C-acetyltransferase: CEW83_07980, CEW83_12645, CEW83_16890; acetyl-CoA acyltransferase: CEW83_02640, CEW83_12620.
* 2-Methylpropanoyl-CoA => 2-Methylprop-2-enoyl-CoA. 2-Methylpropanoyl-CoA + Acceptor <=> 2-Methylprop-2-enoyl-CoA + Reduced acceptor (R02661, EC 1.3.8.1, 1.3.8.7). Catalysed by butyryl-CoA dehydrogenase: CEW83_16895; acyl-CoA dehydrogenase: CEW83_02455.
* 2-Methylprop-2-enoyl-CoA => (S)-3-Hydroxyisobutyryl-CoA. 2-Methylprop-2-enoyl-CoA + H2O <=> (S)-3-Hydroxyisobutyryl-CoA (R04224, EC 4.2.1.17). Catalysed by enoyl-CoA hydratase: CEW83_03880, CEW83_10955; 3-hydroxyacyl-CoA dehydrogenase / enoyl-CoA hydratase / 3-hydroxybutyryl-CoA epimerase: CEW83_12640.
* (S)-Methylmalonate semialdehyde => Methylmalonate. (S)-Methylmalonate semialdehyde + NAD+ + H2O <=> Methylmalonate + NADH + H+ (R03869, EC 1.2.1.3). Catalysed by aldehyde dehydrogenase (NAD+): CEW83_06495.
* 3-Methylcrotonyl-CoA <=> 3-Hydroxyisovaleryl-CoA. 3-Hydroxyisovaleryl-CoA <=> 3-Methylcrotonyl-CoA + H2O (R04137, EC 4.2.1.17). Catalysed by enoyl-CoA hydratase: CEW83_03880, CEW83_10955; 3-hydroxyacyl-CoA dehydrogenase / enoyl-CoA hydratase / 3-hydroxybutyryl-CoA epimerase: CEW83_12640.
* Acetoacetate <=> Acetoacetyl-CoA. Succinyl-CoA + Acetoacetate <=> Succinate + Acetoacetyl-CoA (R00410, EC 2.8.3.5). Catalysed by 3-oxoacid CoA-transferase: CEW83_02505, CEW83_18655.
* Acetoacetate => Acetoacetyl-CoA. ATP + Acetoacetate + CoA <=> AMP + Diphosphate + Acetoacetyl-CoA (R01357, EC 6.2.1.16). Catalysed by acetoacetyl-CoA synthetase: CEW83_06220.
* L-Valine <=> 3-Methyl-2-oxobutanoic acid. L-Valine + 2-Oxoglutarate <=> 3-Methyl-2-oxobutanoic acid + L-Glutamate (R01214, EC 2.6.1.42). Catalysed by branched-chain amino acid aminotransferase: CEW83_10075, CEW83_14675.
* L-Valine <=> 3-Methyl-2-oxobutanoic acid. L-Valine + H2O + NAD+ <=> 3-Methyl-2-oxobutanoic acid + Ammonia + NADH + H+ (R01434, EC 1.4.1.9). Catalysed by leucine dehydrogenase: CEW83_10655.
* 2-Methyl-3-oxopropanoate => Propanoyl-CoA. 2-Methyl-3-oxopropanoate + CoA + NAD+ <=> Propanoyl-CoA + CO2 + NADH + H+ (R00922, EC 1.2.1.27). Catalysed by malonate-semialdehyde dehydrogenase (acetylating) / methylmalonate-semialdehyde dehydrogenase: mmsA (CEW83_00890).
* L-Isoleucine <=> (S)-3-Methyl-2-oxopentanoic acid. L-Isoleucine + 2-Oxoglutarate <=> (S)-3-Methyl-2-oxopentanoic acid + L-Glutamate (R02199, EC 2.6.1.42). Catalysed by branched-chain amino acid aminotransferase: CEW83_10075, CEW83_14675.
* L-3-Aminoisobutanoate <=> (S)-Methylmalonate semialdehyde. L-Alanine + (S)-Methylmalonate semialdehyde <=> Pyruvate + L-3-Aminoisobutanoate (R04187, EC 2.6.1.18). Catalysed by beta-alanine--pyruvate transaminase: CEW83_00885.
